L-arginine biosynthesis in Crossiella cryophila

Class: Amino-acid biosynthesis. Proteins placed by automatic annotation (unreviewed entries).

Sub-pathway: N(2)-acetyl-L-ornithine from L-glutamate
Step 1 of 4: amino-acid N-acetyltransferase (EC 2.3.1.1); glutamate N-acetyltransferase (EC 2.3.1.35). Genes: argJ (HNR67_003403, A0A7W7FTR9)
  L-glutamate + acetyl-CoA = N-acetyl-L-glutamate + CoA + H(+) [RHEA:24292]
  N(2)-acetyl-L-ornithine + L-glutamate = N-acetyl-L-glutamate + L-ornithine [RHEA:15349]
Step 2 of 4: acetylglutamate kinase (EC 2.7.2.8). Genes: argB (HNR67_003404, A0A7W7FSQ1)
  N-acetyl-L-glutamate + ATP = N-acetyl-L-glutamyl 5-phosphate + ADP [RHEA:14629]
Step 4 of 4: acetylornithine transaminase (EC 2.6.1.11). Genes: argD (HNR67_003405, A0A7W7FTJ9)
  N(2)-acetyl-L-ornithine + 2-oxoglutarate = N-acetyl-L-glutamate 5-semialdehyde + L-glutamate [RHEA:18049]

Sub-pathway: carbamoyl phosphate from bicarbonate
Step 1 of 1: carbamoyl-phosphate synthase (glutamine-hydrolyzing) (EC 6.3.5.5). Genes: carA (HNR67_006992, A0A7W7FZ79)
  hydrogencarbonate + L-glutamine + 2 ATP + H2O = carbamoyl phosphate + L-glutamate + 2 ADP + phosphate + 2 H(+) [RHEA:18633]
  L-glutamine + H2O = L-glutamate + NH4(+) [RHEA:15889]
Step 1 of 1: carbamoyl-phosphate synthase (glutamine-hydrolyzing) (EC 6.3.5.5); carbamoyl-phosphate synthase (ammonia) (EC 6.3.4.16). Genes: carB (HNR67_006991, A0A7W7FXP7)
  hydrogencarbonate + L-glutamine + 2 ATP + H2O = carbamoyl phosphate + L-glutamate + 2 ADP + phosphate + 2 H(+) [RHEA:18633]
  hydrogencarbonate + NH4(+) + 2 ATP = carbamoyl phosphate + 2 ADP + phosphate + 2 H(+) [RHEA:18029]

Sub-pathway: L-arginine from L-ornithine and carbamoyl phosphate
Step 2 of 3: argininosuccinate synthase (EC 6.3.4.5). Genes: argG (HNR67_003408, A0A7W7C9Z4)
  L-citrulline + L-aspartate + ATP = 2-(N(omega)-L-arginino)succinate + AMP + diphosphate + H(+) [RHEA:10932]
Step 3 of 3: argininosuccinate lyase (EC 4.3.2.1). Genes: argH (HNR67_003409, A0A7W7C9Z5)
  2-(N(omega)-L-arginino)succinate = fumarate + L-arginine [RHEA:24020]

Not placed at a step:
Other members. Genes: argR (HNR67_003407, A0A7W7FVY3)
